Organism: Punica granatum
Source: MapMan bin assignment (PLAZA 5.0)

Synthase (1):
PGR102G2387

MapMan bin: Lipid metabolism > glycerolipid biosynthesis > phosphatidylserine > base-exchange pathway
Identifier: 5.2.6.1
Parent bin: Lipid metabolism > glycerolipid biosynthesis > phosphatidylserine
Child terms with annotated genes: Lipid metabolism > glycerolipid biosynthesis > phosphatidylserine > base-exchange pathway > base-exchange-type phosphatidylserine synthase (1)
